[NiFe] hydrogenase maturation in Mycolicibacterium moriokaense

Class: Protein modification. Proteins placed by automatic annotation (unreviewed entries).

Member. Genes: C8E89_102142 (A0A318HPV6)
  C-terminal L-cysteinyl-[HypE protein] + carbamoyl phosphate + ATP + H2O = C-terminal S-carboxamide-L-cysteinyl-[HypE protein] + AMP + phosphate + diphosphate + H(+) [RHEA:55636]
